# RNA processing > pre-mRNA splicing > U2-type-intron-specific major spliceosome > U4/U6 small nuclear ribonucleoprotein particle (snRNP) > protein factor (PRPF4)

Organism: Schrenkiella parvula
Source: MapMan bin assignment (PLAZA 5.0)

Genes assigned to this bin (1):
- Sp4g23770

Identifier: 16.2.1.3.2
Parent bin: RNA processing > pre-mRNA splicing > U2-type-intron-specific major spliceosome > U4/U6 small nuclear ribonucleoprotein particle (snRNP)
